UDP-N-acetyl-alpha-D-glucosamine biosynthesis in Streptoalloteichus hindustanus

Class: Nucleotide-sugar biosynthesis. Proteins placed by automatic annotation (unreviewed entries).

Sub-pathway: UDP-N-acetyl-alpha-D-glucosamine from N-acetyl-alpha-D-glucosamine 1-phosphate
Step 1 of 1: UDP-N-acetylglucosamine diphosphorylase (EC 2.7.7.23); glucosamine-1-phosphate N-acetyltransferase (EC 2.3.1.157). Genes: glmU (SAMN05444320_11063, A0A1M5KUW7)
  N-acetyl-alpha-D-glucosamine 1-phosphate + UTP + H(+) = UDP-N-acetyl-alpha-D-glucosamine + diphosphate [RHEA:13509]
  alpha-D-glucosamine 1-phosphate + acetyl-CoA = N-acetyl-alpha-D-glucosamine 1-phosphate + CoA + H(+) [RHEA:13725]
